A KEGG organism pathway
Organism: Alkalicoccobacillus gibsonii (Prokaryotes > Bacteria > Bacilli > Alkalicoccobacillus)
Genes are placed on KEGG's reference pathway by orthology. The organism may not use every step.

Reaction sequence 1:
Step 1: Pyruvate + Thiamin diphosphate => 2-(alpha-Hydroxyethyl)thiamine diphosphate. Pyruvate + Thiamin diphosphate <=> 2-(alpha-Hydroxyethyl)thiamine diphosphate + CO2 (R00014, EC 1.2.4.1). Catalysed by pyruvate dehydrogenase E1 component subunit alpha: BGM20_01660; pyruvate dehydrogenase E1 component subunit beta: BGM20_01665.
Step 2: 2-(alpha-Hydroxyethyl)thiamine diphosphate + Enzyme N6-(lipoyl)lysine <=> [Dihydrolipoyllysine-residue acetyltransferase] S-acetyldihydrolipoyllysine + Thiamin diphosphate (R03270, EC 1.2.4.1). Catalysed by pyruvate dehydrogenase E1 component subunit alpha: BGM20_01660; pyruvate dehydrogenase E1 component subunit beta: BGM20_01665.
Step 3: [Dihydrolipoyllysine-residue acetyltransferase] S-acetyldihydrolipoyllysine <=> Acetyl-CoA + Enzyme N6-(dihydrolipoyl)lysine. Acetyl-CoA + Enzyme N6-(dihydrolipoyl)lysine <=> CoA + [Dihydrolipoyllysine-residue acetyltransferase] S-acetyldihydrolipoyllysine (R02569, EC 2.3.1.12). Catalysed by pyruvate dehydrogenase E2 component (dihydrolipoyllysine-residue acetyltransferase): BGM20_19220, BGM20_01670.
- Alternative to steps 1-3: Pyruvate => Acetyl-CoA. Pyruvate + CoA + NAD+ <=> Acetyl-CoA + CO2 + NADH + H+ (R00209, EC 1.2.1.104). Catalysed by pyruvate dehydrogenase E1 component subunit alpha: BGM20_01660; pyruvate dehydrogenase E1 component subunit beta: BGM20_01665; dihydrolipoyl dehydrogenase: BGM20_05775, BGM20_19225, BGM20_01675; pyruvate dehydrogenase E2 component (dihydrolipoyllysine-residue acetyltransferase): BGM20_19220, BGM20_01670.
Step 4: Enzyme N6-(dihydrolipoyl)lysine <=> Enzyme N6-(lipoyl)lysine. Enzyme N6-(dihydrolipoyl)lysine + NAD+ <=> Enzyme N6-(lipoyl)lysine + NADH + H+ (R07618, EC 1.8.1.4). Catalysed by dihydrolipoyl dehydrogenase: BGM20_05775, BGM20_19225, BGM20_01675.

Reaction sequence 2:
Step 1: Acetyl-CoA <=> Acetyl phosphate. Acetyl-CoA + Orthophosphate <=> CoA + Acetyl phosphate (R00230, EC 2.3.1.8). Catalysed by phosphate acetyltransferase: BGM20_13090.
Step 2: Acetyl phosphate <=> Acetate. ATP + Acetate <=> ADP + Acetyl phosphate (R00315, EC 2.7.2.1). Catalysed by acetate kinase: BGM20_08695.

Further reactions:
- Oxaloacetate <=> (S)-Malate. (S)-Malate + NAD+ <=> Oxaloacetate + NADH + H+ (R00342, EC 1.1.1.37). Catalysed by malate dehydrogenase: BGM20_08505.
- Phosphoenolpyruvate => Pyruvate. ATP + Pyruvate <=> ADP + Phosphoenolpyruvate (R00200, EC 2.7.1.40). Catalysed by pyruvate kinase: BGM20_08535.
- Pyruvate => Acetyl phosphate. Pyruvate + Orthophosphate + Oxygen <=> Acetyl phosphate + Hydrogen peroxide + CO2 (R00207, EC 1.2.3.3). Catalysed by pyruvate oxidase: BGM20_17260.
- Acetyl phosphate => Acetate. Acetyl phosphate + H2O <=> Acetate + Orthophosphate (R00317, EC 3.6.1.7). Catalysed by acylphosphatase: BGM20_19005.
- Acetate <=> Acetyl adenylate. ATP + Acetate <=> Diphosphate + Acetyl adenylate (R00316, EC 6.2.1.1). Catalysed by acetyl-CoA synthetase: BGM20_08740, BGM20_08805.
- Acetyl adenylate <=> Acetyl-CoA. Acetyl adenylate + CoA <=> AMP + Acetyl-CoA (R00236, EC 6.2.1.1). Catalysed by acetyl-CoA synthetase: BGM20_08740, BGM20_08805.
- Acetyl-CoA => Acetoacetyl-CoA. 2 Acetyl-CoA <=> CoA + Acetoacetyl-CoA (R00238, EC 2.3.1.9). Catalysed by acetyl-CoA C-acetyltransferase: BGM20_20450, BGM20_05830.
- (S)-Malate <=> Pyruvate. (S)-Malate + NAD+ <=> Pyruvate + CO2 + NADH + H+ (R00214, EC 1.1.1.38). Catalysed by malate dehydrogenase (oxaloacetate-decarboxylating): BGM20_08900, BGM20_05505, BGM20_12745, BGM20_08555.
- Pyruvate => Oxaloacetate. ATP + Pyruvate + HCO3- <=> ADP + Orthophosphate + Oxaloacetate (R00344, EC 6.4.1.1). Catalysed by pyruvate carboxylase: BGM20_01800.
- Acetyl-CoA => Malonyl-CoA. ATP + Acetyl-CoA + HCO3- <=> ADP + Orthophosphate + Malonyl-CoA (R00742, EC 6.4.1.2). Catalysed by acetyl-CoA carboxylase, biotin carboxylase subunit: BGM20_03675, BGM20_05930; acetyl-CoA carboxylase carboxyl transferase subunit alpha: BGM20_08545; acetyl-CoA carboxylase carboxyl transferase subunit beta: BGM20_08550; acetyl-CoA carboxylase biotin carboxyl carrier protein: BGM20_03670, BGM20_05935.
- Acetyl-CoA => alpha-Isopropylmalate. alpha-Isopropylmalate + CoA <=> Acetyl-CoA + 3-Methyl-2-oxobutanoic acid + H2O (R01213, EC 2.3.3.13). Catalysed by 2-isopropylmalate synthase: BGM20_08070.
- Oxaloacetate <=> Phosphoenolpyruvate. ATP + Oxaloacetate <=> ADP + Phosphoenolpyruvate + CO2 (R00341, EC 4.1.1.49). Catalysed by phosphoenolpyruvate carboxykinase (ATP): BGM20_09235.
- Phosphoenolpyruvate => Pyruvate. Nucleoside triphosphate + Pyruvate <=> NDP + Phosphoenolpyruvate (R02320, EC 2.7.1.40). Catalysed by pyruvate kinase: BGM20_08535.
- (S)-Malate <=> Fumarate. (S)-Malate <=> Fumarate + H2O (R01082, EC 4.2.1.2). Catalysed by fumarate hydratase, class II: BGM20_10635.
- (S)-Lactate <=> Pyruvate. (S)-Lactate + NAD+ <=> Pyruvate + NADH + H+ (R00703, EC 1.1.1.27). Catalysed by L-lactate dehydrogenase: BGM20_16580.
- Ethanol <=> Acetaldehyde. Ethanol + NADP+ <=> Acetaldehyde + NADPH + H+ (R00746, EC 1.1.1.2). Catalysed by alcohol dehydrogenase (NADP+): BGM20_07395.
- Acetaldehyde <=> Acetate. Acetaldehyde + NAD+ + H2O <=> Acetate + NADH + H+ (R00710, EC 1.2.1.3). Catalysed by aldehyde dehydrogenase (NAD+): BGM20_13245, BGM20_14200, BGM20_13695, BGM20_04240.
- Ethanol <=> Acetaldehyde. Ethanol + NAD+ <=> Acetaldehyde + NADH + H+ (R00754, EC 1.1.1.1). Catalysed by S-(hydroxymethyl)glutathione dehydrogenase / alcohol dehydrogenase: BGM20_07375.
- (R)-S-Lactoylglutathione => (R)-Lactate. (R)-S-Lactoylglutathione + H2O <=> Glutathione + (R)-Lactate (R01736, EC 3.1.2.6). Catalysed by hydroxyacylglutathione hydrolase: BGM20_06170.
- Methylglyoxal <=> (S)-Lactaldehyde. (S)-Lactaldehyde + NADP+ <=> Methylglyoxal + NADPH + H+ (R02260, EC 1.1.1.283). Catalysed by methylglyoxal/glyoxal reductase: BGM20_10830, BGM20_08465.
- (R)-S-Lactoylglutathione <=> Methylglyoxal. (R)-S-Lactoylglutathione <=> Glutathione + Methylglyoxal (R02530, EC 4.4.1.5). Catalysed by lactoylglutathione lyase: BGM20_07360, BGM20_13440, BGM20_14685, BGM20_18745.

Other genes on the map:
- BGM20_11465: bifunctional glyoxylate/hydroxypyruvate reductase B [K00090; EC 1.1.1.79, 1.1.1.81, 1.1.1.215]

This pathway is Pyruvate metabolism - Alkalicoccobacillus gibsonii.
KEGG pathway bgi00620
Class: Metabolism > Carbohydrate metabolism

Modules complete in this genome:
- Phosphate acetyltransferase-acetate kinase pathway, acetyl-CoA => acetate (M00579)
- Pyruvate oxidation, pyruvate => acetyl-CoA (M00307)
